Organism: Histophilus somni 2336, genome GCF_000019405.1 (Gammaproteobacteria); 1 of 2 orthologous groups of one pathway present.

- AsnA, Asparagine synthetase A (COG2502; EC 6.3.1.1): HSM_RS03020 (WP_012341421.1, 330 aa)
Not found in this genome: AsnB (COG0367)

Pathway or system: Asparagine biosynthesis.
